Carbon fixation pathways in prokaryotes - Clavibacter seminis
KEGG pathway csei00720
Organism: Clavibacter seminis (Prokaryotes > Bacteria > Actinomycetota > Clavibacter)
The steps and any description are KEGG's general ones. This genome's genes are matched to them by orthology.
Only part of this genome's gene assignments is listed here.
Class: Metabolism > Energy metabolism

Carbon fixation is an important pathway for autotrophs living in various environments. Plants and cyanobacteria fix CO2 as organic compounds using solar energy mainly by the reductive pentose phosphate cycle (also called Calvin cycle, Calvin-Benson cycle, or Calvin-Benson-Bassham cycle). There are, at least, five additional carbon fixation pathways known to exist in autotrophic bacteria and archaea, which differ in reducing compounds, energy source, and oxygen sensitivity of enzymes. (i) The reductive citric acid cycle (Arnon-Buchanan cycle) is found in microaerophiles and anaerobes, such as green sulfur bacteria. In one complete turn of this cycle, four molecules of CO2 are fixed by the enzymes that are sensitive to oxygen, resulting in the production of one molecule of oxaloacetate, which is itself an intermediate of the cycle. (ii) The reductive acetyl-CoA pathway (Wood-Ljungdahl pathway) is found in strictly anaerobic bacteria and archaea (Proteobacteria, Planctomycetes, Spirochaetes, and Euryarchaeota), some of which are methane-forming. A bifunctional enzyme, carbon monoxide dehydrogenase/acetyl-CoA synthase, catalyzes the reactions from CO2 to CO and from CO2 to a methyl group, and then to generate acetyl-CoA. (iii) The 3-hydroxypropionate bicycle is found in some green non-sulphur bacteria of the family Chloroflexaceae. In one complete turn of this bicycle, three molecules of bicarbonate are converted into one molecule of pyruvate. In addition, this bicycle provides the secondary benefit of useful intermediates for biosynthesis: acetyl-CoA, glyoxylate, and succinyl-CoA. (iv) The hydroxypropionate-hydroxybutyrate cycle is found in aerobic Crenarchaeota, Acidianus, Metallosphaera, and Sulfolobales. Some of the intermediates and the carboxylation reactions are the same as in the 3-hydroxypropionate bicycle. One complete turn of this cycle generates two molecules of acetyl-CoA, one of which is reutilized in the the cycle and the other is removed for cell material biosynthesis. (v) The dicarboxylate-hydroxybutyrate cycle was named after its intermediates: succinate (a kind of dicarboxylate) and hydroxybutyrate. This cycle has been found only in Ignicoccus hospitals, a strictly anaerobic hyperthermophilic archaea. Recent genome study suggests that this cycle may exist in Desulfurococcales (to which Ignicoccus belongs) and Thermoproteales (a taxon close to the origin of archaea). The first half of the cycle, from acetyl-CoA to succinate-CoA, corresponds to the reductive citric acid cycle and the latter half of the cycle, from succinate-CoA to two molecules of acetyl-CoA, corresponds to the hydroxypropionate-hydroxybutyrate cycle.

Reactions:
- Succinate <=> Fumarate. Quinone + Succinate <=> Hydroquinone + Fumarate (R02164, EC 1.3.5.1). Catalysed by succinate dehydrogenase flavoprotein subunit: sdhA (KYT88_05045); succinate dehydrogenase cytochrome b subunit: sdhC (KYT88_05055).
- Succinate => Succinyl-CoA. ATP + Succinate + CoA <=> ADP + Orthophosphate + Succinyl-CoA (R00405, EC 6.2.1.5). Catalysed by succinyl-CoA synthetase alpha subunit: sucD (KYT88_13250); succinyl-CoA synthetase beta subunit: sucC (KYT88_13255).
- Isocitrate => cis-Aconitate. Isocitrate <=> cis-Aconitate + H2O (R01900, EC 4.2.1.3). Catalysed by aconitate hydratase A / 2-methylisocitrate dehydratase: acnA (KYT88_08605).
- cis-Aconitate => Citrate. Citrate <=> cis-Aconitate + H2O (R01325, EC 4.2.1.3). Catalysed by aconitate hydratase A / 2-methylisocitrate dehydratase: acnA.
- Acetyl-CoA <=> Acetyl phosphate. Acetyl-CoA + Orthophosphate <=> CoA + Acetyl phosphate (R00230, EC 2.3.1.8). Catalysed by phosphate acetyltransferase: pta (KYT88_04620).
- Acetate => Acetyl-CoA. ATP + Acetate + CoA <=> AMP + Diphosphate + Acetyl-CoA (R00235, EC 6.2.1.1). Catalysed by acetyl-CoA synthetase: acs (KYT88_04765).

Modules complete in this genome:
- Phosphate acetyltransferase-acetate kinase pathway, acetyl-CoA => acetate (M00579)
